Organism: Erigeron canadensis
Source: MapMan bin assignment (PLAZA 5.0)

PAF1C initiation and complex (7):
ECA232G2980 ECA240G0220 ECA240G1097 ECA246G0121 ECA246G3355 ECA247G2560 ECA248G2279

ELONGATOR complex (7):
ECA233G0150, ECA233G4415, ECA233G4627, ECA233G5272, ECA246G2307, ECA246G3492, ECA247G0271

SPT4-SPT5 complex (3):
ECA246G1034, ECA240G4004, ECA247G0063

SPT6-IWS1 complex (4):
ECA236G4010, ECA246G1645, ECA246G3174, ECA247G4078

Regulatory protein (1):
ECA246G1499

TFIIs factor (2):
ECA232G0035, ECA238G3222

MapMan bin: RNA biosynthesis > RNA polymerase II-dependent transcription > transcription elongation
Identifier: 15.3.5
Parent bin: RNA biosynthesis > RNA polymerase II-dependent transcription
Child terms with annotated genes: RNA biosynthesis > RNA polymerase II-dependent transcription > transcription elongation > PAF1C transcription initiation and elongation complex (7); RNA biosynthesis > RNA polymerase II-dependent transcription > transcription elongation > ELONGATOR transcription elongation complex (7); RNA biosynthesis > RNA polymerase II-dependent transcription > transcription elongation > SPT4-SPT5 transcription elongation complex (3); RNA biosynthesis > RNA polymerase II-dependent transcription > transcription elongation > SPT6-IWS1 transcription elongation complex (4); RNA biosynthesis > RNA polymerase II-dependent transcription > transcription elongation > regulatory protein (MINIYO) (1); RNA biosynthesis > RNA polymerase II-dependent transcription > transcription elongation > TFIIs transcription elongation factor (2)
